phaeogem Undaria pinnatifida: trans-lycopene biosynthesis II (oxygenic phototrophs and green sulfur bacteria)
Organism: Undaria pinnatifida
3 reactions and 5 genes.

1. Geranylgeranyl-diphosphate:geranylgeranyl-diphosphate (2.5.1.32-RXN)
   2 geranylgeranyl diphosphate -> prephytoene diphosphate + diphosphate  (cytosol)
   Genes: UNPIN0001CG1430

2. 15-cis-zeta-carotene isomerase (RXN-11354)
   9,15,9'-tri-cis-ζ-carotene <-> 9,9'-di-cis-ζ-carotene  (cytosol)
   Genes: UNPIN0106CG0220

3. rxn07343 (RXN-8042)
   prolycopene -> all-trans-lycopene  (cytosol)
   Genes: (UNPIN2789CG0010 and UNPIN0043CG0010) or (UNPIN0658CG0110)